Organism: Zoysia japonica ssp. nagirizaki
Source: MapMan bin assignment (PLAZA 5.0)

Genes assigned to this bin (6):
Zjn_sc00036.1.g02810.1.am.mk, Zjn_sc00058.1.g02310.1.sm.mkhc, Zjn_sc00009.1.g01240.1.sm.mk, Zjn_sc00028.1.g03090.1.am.mk, Zjn_sc00037.1.g00590.1.sm.mkhc, Zjn_sc00009.1.g01230.1.sm.mkhc

MapMan bin: Solute transport > carrier-mediated transport > APC superfamily > APC family > gamma-aminobutyric acid transporter (GABP)
Identifier: 24.2.3.5.3
Parent bin: Solute transport > carrier-mediated transport > APC superfamily > APC family
